Folate biosynthesis in Pseudoxanthomonas suwonensis 11 1
Subsystem of EMBL GEMs Pseudoxanthomonas suwonensis 11 1, a genome-scale metabolic model of Pseudoxanthomonas suwonensis 11 1. It holds 3 reactions and 2 genes.
The model file names no subsystems; reactions are grouped by the subsystem or pathway that their identifiers have in BiGG, VMH, KEGG or MetaCyc, so a group may be only a fragment of its pathway.

1. Dihydroneopterin aldolase
   Dihydroneopterin => Glycolaldehyde + 2 Amino 4 hydroxy 6 hydroxymethyl 7 8 dihydropteridine  (cytosol)

2. Dihydropteroate synthase
   4-Aminobenzoate + 2 Amino 4 hydroxy 6 hydroxymethyl 7 8 dihydropteridine => Dihydropteroate + H2O  (cytosol)
   Genes: WP_013534485.1

3. PABB, EC 2.6.1.85
   Chorismate + Ammonium => 4-amino-4-deoxychorismate + H2O  (cytosol)
   Genes: WP_013535665.1

Genes: WP_013534485.1, WP_013535665.1